L-tryptophan biosynthesis in Legionella sainthelensi

Class: Amino-acid biosynthesis. Proteins placed by automatic annotation (unreviewed entries).

Sub-pathway: L-tryptophan from chorismate
Step 1 of 5: anthranilate synthase (EC 4.1.3.27). Genes: CAB17_16670 (A0A2H5FR28)
  chorismate + L-glutamine = anthranilate + pyruvate + L-glutamate + H(+) [RHEA:21732]
Step 2 of 5: anthranilate phosphoribosyltransferase (EC 2.4.2.18). Genes: trpD (CAB17_15530, A0A2H5FP16)
  N-(5-phospho-beta-D-ribosyl)anthranilate + diphosphate = 5-phospho-alpha-D-ribose 1-diphosphate + anthranilate [RHEA:11768]
Step 3 of 5: phosphoribosylanthranilate isomerase (EC 5.3.1.24). Genes: trpF (CAB17_10015, A0A2H5FLE0)
  N-(5-phospho-beta-D-ribosyl)anthranilate = 1-(2-carboxyphenylamino)-1-deoxy-D-ribulose 5-phosphate [RHEA:21540]
Step 4 of 5: indole-3-glycerol-phosphate synthase (EC 4.1.1.48). Genes: CAB17_01875 (A0A2H5FHA7), trpC (CAB17_15535, A0A2H5FP61)
  1-(2-carboxyphenylamino)-1-deoxy-D-ribulose 5-phosphate + H(+) = (1S,2R)-1-C-(indol-3-yl)glycerol 3-phosphate + CO2 + H2O [RHEA:23476]
Step 5 of 5: tryptophan synthase (EC 4.2.1.20). Genes: trpB (CAB17_10020, A0A2H5FLD6), trpA (CAB17_10025, A0A2H5FLD9)
  (1S,2R)-1-C-(indol-3-yl)glycerol 3-phosphate + L-serine = D-glyceraldehyde 3-phosphate + L-tryptophan + H2O [RHEA:10532]
